Organism: Panicum hallii
Source: MapMan bin assignment (PLAZA 5.0)

Genes assigned to this bin (3):
- Pahal.2G227000
- Pahal.4G315800
- Pahal.4G316000

MapMan bin: Secondary metabolism > terpenoids > carotenoid biosynthesis > apocarotenoids > zaxinone synthase (ZAS)
Identifier: 9.1.6.3.3
Parent bin: Secondary metabolism > terpenoids > carotenoid biosynthesis > apocarotenoids
